L-valine biosynthesis in Flaviflexus salsibiostraticola

Class: Amino-acid biosynthesis. Proteins placed by automatic annotation (unreviewed entries).

Sub-pathway: L-valine from pyruvate
Step 1 of 4: acetolactate synthase (EC 2.2.1.6). Genes: EJO69_05495 (A0A3Q8WTL2), ilvN (EJO69_05490, A0A3S8Z8G5)
  2 pyruvate + H(+) = (2S)-2-acetolactate + CO2 [RHEA:25249]
Step 2 of 4: ketol-acid reductoisomerase (NADP(+)) (EC 1.1.1.86); ketol-acid reductoisomerase [NAD(P)(+)] (EC 1.1.1.383). Genes: ilvC (EJO69_05485, A0A3Q8WTU5)
  (2R)-2,3-dihydroxy-3-methylbutanoate + NADP(+) = (2S)-2-acetolactate + NADPH + H(+) [RHEA:22068]
  (2R,3R)-2,3-dihydroxy-3-methylpentanoate + NADP(+) = (S)-2-ethyl-2-hydroxy-3-oxobutanoate + NADPH + H(+) [RHEA:13493]
Step 3 of 4: dihydroxy-acid dehydratase (EC 4.2.1.9). Genes: ilvD (EJO69_03350, A0A3Q8WSR5), ilvD (EJO69_05510, A0A3Q8WTE8)
  (2R)-2,3-dihydroxy-3-methylbutanoate = 3-methyl-2-oxobutanoate + H2O [RHEA:24809]
  (2R,3R)-2,3-dihydroxy-3-methylpentanoate = (S)-3-methyl-2-oxopentanoate + H2O [RHEA:27694]
Step 4 of 4: branched-chain-amino-acid transaminase (EC 2.6.1.42). Genes: EJO69_05475 (A0A3S8ZC51)
  L-isoleucine + 2-oxoglutarate = (S)-3-methyl-2-oxopentanoate + L-glutamate [RHEA:24801]
  L-valine + 2-oxoglutarate = 3-methyl-2-oxobutanoate + L-glutamate [RHEA:24813]
  L-leucine + 2-oxoglutarate = 4-methyl-2-oxopentanoate + L-glutamate [RHEA:18321]
